Organism: Homo sapiens
Evidence: text mining, prediction, high-throughput screens or automatic expansion of pathway diagrams; not curated as such by hand

Text-mined or predicted regulation:
1. Transcription factors without a cited paper, each regulates transcription of [this gene product]: CTCF, E2F4, FOXA1, GATA3, SOX2, STAT1, TFAP2C [PAZAR, DoRothEA confidence D]

Intercellular roles and location: cell surface, gap junction, plasma membrane, receptor, transmembrane

Target: GJB7
Identifier: Q6PEY0
Protein name: Gap junction beta-7 protein